A KEGG organism pathway
Organism: Arcanobacterium phocisimile (Prokaryotes > Bacteria > Actinomycetota > Arcanobacterium)
Derived from the reference map by orthology, which does not show that the pathway is active here.

Reactions
- 3-Oxopropanoate => Acetyl-CoA. 3-Oxopropanoate + CoA + NAD+ <=> Acetyl-CoA + CO2 + NADH + H+ (R00705, EC 1.2.1.18, 1.2.1.27). Catalysed by malonate-semialdehyde dehydrogenase (acetylating) / methylmalonate-semialdehyde dehydrogenase: JTE88_00225.
- 3-Oxopropanoate => Acetyl-CoA. 3-Oxopropanoate + CoA + NADP+ <=> Acetyl-CoA + CO2 + NADPH + H+ (R00706, EC 1.2.1.18). Catalysed by malonate-semialdehyde dehydrogenase (acetylating) / methylmalonate-semialdehyde dehydrogenase: JTE88_00225.
- (Z)-But-2-ene-1,2,3-tricarboxylate <=> (2S,3R)-3-Hydroxybutane-1,2,3-tricarboxylate. (2S,3R)-3-Hydroxybutane-1,2,3-tricarboxylate <=> (Z)-But-2-ene-1,2,3-tricarboxylate + H2O (R04425, EC 4.2.1.99). Catalysed by aconitate hydratase A / 2-methylisocitrate dehydratase: acnA (JTE88_04015).
- Propanoyl phosphate <=> Propanoyl-CoA. Propanoyl-CoA + Orthophosphate <=> Propanoyl phosphate + CoA (R00921, EC 2.3.1.8). Catalysed by phosphate acetyltransferase: pta (JTE88_06705).
- 2-Oxobutanoate <=> Propanoyl-CoA. 2-Oxobutanoate + CoA <=> Propanoyl-CoA + Formate (R06987, EC 2.3.1.54). Catalysed by formate C-acetyltransferase: pflB (JTE88_02235).
- Enzyme N6-(dihydrolipoyl)lysine => Enzyme N6-(lipoyl)lysine. Enzyme N6-(dihydrolipoyl)lysine + NAD+ <=> Enzyme N6-(lipoyl)lysine + NADH + H+ (R07618, EC 1.8.1.4). Catalysed by dihydrolipoyl dehydrogenase: lpdA (JTE88_03765).
- Propanoate <=> Propanoyl phosphate. ATP + Propanoate <=> ADP + Propanoyl phosphate (R01353, EC 2.7.2.1). Catalysed by acetate kinase: JTE88_06710.
- (S)-Methylmalonate semialdehyde => Propanoyl-CoA. (S)-Methylmalonate semialdehyde + CoA + NAD+ <=> Propanoyl-CoA + CO2 + NADH + H+ (R00935, EC 1.2.1.27). Catalysed by malonate-semialdehyde dehydrogenase (acetylating) / methylmalonate-semialdehyde dehydrogenase: JTE88_00225.
- Succinate <=> Succinyl-CoA. ATP + Succinate + CoA <=> ADP + Orthophosphate + Succinyl-CoA (R00405, EC 6.2.1.5). Catalysed by succinyl-CoA synthetase alpha subunit: sucD (JTE88_06515); succinyl-CoA synthetase beta subunit: sucC (JTE88_06520).
- 2-Hydroxybutanoic acid <=> 2-Oxobutanoate. 2-Hydroxybutanoic acid + NAD+ <=> 2-Oxobutanoate + NADH + H+ (R01000, EC 1.1.1.27). Catalysed by L-lactate dehydrogenase: JTE88_07370.

Name of this pathway: Propanoate metabolism - Arcanobacterium phocisimile
KEGG pathway apho00640
Class: Metabolism > Carbohydrate metabolism
